EMBL GEMs Alkalibacter saccharofermentans DSM 14828: Alanine and Aspartate Metabolism
Organism: Alkalibacter saccharofermentans DSM 14828
4 reactions and 5 genes.
The model file names no subsystems; reactions are grouped by the subsystem or pathway that their identifiers have in BiGG, VMH, KEGG or MetaCyc, so a group may be only a fragment of its pathway.

- L-Alanine <=> D-Alanine in the cytosol. Alanine racemase (EC 5.1.1.1), encoded by WP_073269481.1.
- 2-Oxoglutarate + L-Alanine <=> L-Glutamate + Pyruvate in the cytosol. L-alanine transaminase (EC 2.6.1.2), encoded by WP_073270598.1.
- 2-Oxoglutarate + L-Aspartate <=> L-Glutamate + Oxaloacetate in the cytosol. Aspartate transaminase (EC 2.6.1.1), encoded by WP_073270598.1 or WP_073271941.1 or WP_084116788.1.
- L-Aspartate => Fumarate + Ammonium in the cytosol. L-aspartase (EC 4.3.1.1), encoded by WP_073269206.1.